Anaplerotic Reactions in Austwickia chelonae NBRC 105200
Subsystem of EMBL GEMs Austwickia chelonae NBRC 105200, a genome-scale metabolic model of Austwickia chelonae NBRC 105200. It holds 6 reactions and 8 genes.
The model file names no subsystems; reactions are grouped by the subsystem or pathway that their identifiers have in BiGG, VMH, KEGG or MetaCyc, so a group may be only a fragment of its pathway.

1. Malic enzyme (NAD) (ME1), EC 1.1.1.39
   L-Malate + NAD+ => CO2 + NADH + Pyruvate  (cytosol)
   Genes: WP_006502829.1 or WP_006503837.1

2. Malic enzyme (NADP) (ME2), EC 1.1.1.40
   L-Malate + NADP+ => CO2 + NADPH + Pyruvate  (cytosol)
   Genes: WP_006503585.1

3. Inorganic diphosphatase (PPA), EC 3.6.1.1
   H2O + Diphosphate => H+ + 2 Phosphate  (cytosol)
   Genes: WP_006501663.1 or WP_006501712.1 or WP_006502767.1

4. Inorganic triphosphatase (PPA2), EC 3.6.1.25
   H2O + Inorganic triphosphate => H+ + Phosphate + Diphosphate  (cytosol)
   Genes: WP_006501663.1

5. Phosphoenolpyruvate carboxylase (PPC), EC 4.1.1.31
   CO2 + H2O + Phosphoenolpyruvate => H+ + Oxaloacetate + Phosphate  (cytosol)
   Genes: WP_074788428.1

6. Phosphoenolpyruvate carboxykinase (PPCK), EC 4.1.1.49
   ATP + Oxaloacetate => ADP + CO2 + Phosphoenolpyruvate  (cytosol)
   Genes: WP_006503285.1